Cobalamine/B12 biosynthesis in Peptacetobacter hiranonis DSM 13275

Genome GCF_008151785.1 (Clostridia); 17 of 24 orthologous groups present.

- CysG, Uroporphyrinogen-III C-methyltransferase (COG0007; EC 2.1.1.107): KGNDJEFE_RS02440 (WP_006439622.1, 498 aa)
- CobF, Precorrin-2 methylase (COG2243; EC 2.1.1.130): KGNDJEFE_RS02430 (WP_006439620.1, 236 aa)
- CobJ, Precorrin-3B methylase (COG1010; EC 2.1.1.131): KGNDJEFE_RS02415 (WP_006439617.1, 241 aa)
- CobM, Precorrin-4 methylase (COG2875; EC 2.1.1.133;EC 2.1.1.271): KGNDJEFE_RS02405 (WP_006439615.1, 256 aa)
- CobK, Precorrin-6x reductase (COG2099; EC 1.3.1.54): KGNDJEFE_RS02420 (WP_006439618.1, 262 aa)
- CobL, Precorrin-6B methylase 1 (COG2241; EC 2.1.1.132): KGNDJEFE_RS02395 (WP_040410345.1, 203 aa)
- CobL, Precorrin-6B methylase 2 (COG2242; EC 2.1.1.132): KGNDJEFE_RS02400 (WP_006439614.1, 183 aa)
- CobH, Precorrin-8X methylmutase CbiC/CobH (COG2082; EC 5.4.99.61): KGNDJEFE_RS02385 (WP_040410344.1, 212 aa)
- CobB, Cobyrinic acid a,c-diamide synthase (COG1797; EC 6.3.5.9;EC6.3.5.11): KGNDJEFE_RS02365 (WP_006439607.1, 458 aa)
- CobQ, Cobyric acid synthase (COG1492; EC 6.3.5.10): KGNDJEFE_RS02360 (WP_148881775.1, 512 aa)
- CbiB, Cobalamin biosynthesis protein CobD/CbiB (COG1270; EC 6.3.1.10): KGNDJEFE_RS02370 (WP_040410479.1, 310 aa)
- CobU, Adenosyl cobinamide kinase/adenosyl cobinamide phosphate guanylyltransferase (COG2087; EC 2.7.7.62;EC 2.7.1.156): KGNDJEFE_RS11170 (WP_006441063.1, 185 aa)
- CobS, Cobalamin synthase CobS (adenosylcobinamide-GDP ribazoletransferase) (COG0368; EC 2.7.8.26): KGNDJEFE_RS11165 (WP_006441064.1, 263 aa)
- CbiK, Cobalamin biosynthesis protein CbiK, Co2+ chelatase (COG4822; EC 4.99.1.3): KGNDJEFE_RS02425 (WP_006439619.1, 256 aa)
- CbiG, Cobalt-precorrin 5A hydrolase (COG2073; EC 3.7.1.12): KGNDJEFE_RS02410 (WP_050754645.1, 394 aa)
- CbiD, Cobalt-precorrin-5B methyltransferase (COG1903; EC 2.1.1.195): KGNDJEFE_RS02390 (WP_006439612.1, 405 aa)
- CobT, NaMN:DMB phosphoribosyltransferase (COG2038; EC 2.4.2.21): KGNDJEFE_RS11175 (WP_040410725.1, 348 aa)
Not found in this genome: CobN (COG1429), CobT2 (COG4547), BtuR (COG2109), PduO (COG2096), CobY (COG2266), SirB (COG2138), CbiZ (COG1865)
